Carbapenem biosynthesis - Gimesia panareensis
KEGG pathway gpn00332
Organism: Gimesia panareensis (Prokaryotes > Bacteria > Planctomycetota > Gimesia)
The steps and any description are KEGG's general ones. This genome's genes are matched to them by orthology.
Class: Metabolism > Biosynthesis of other secondary metabolites

Carbapenems are broad-spectrum beta-lactam antibiotics, which are often considered as the antibiotics of last resort. A naturally occurring carbapenem, thienamycin, was first discovered in Streptomyces cattleya. This diagram shows how a simple carbapenem, carbapenem-3-carboxylate, is synthesized from malonyl-CoA and pyrroline-5-carboxylate. For structurally complex carbapenems, such as thienamycin, olivanic acid, epi-thienamycin and carbapenems of the OA-6129 group, uncertainty remains about the mechanism and timing for the inversion of the C-5 carbapenam bridgehead, the desaturation of the C-2/C-3 bond and the attachment of the C-2 and C-6 side chains.

Reactions
- L-Glutamate => L-Glutamyl 5-phosphate. ATP + L-Glutamate <=> ADP + L-Glutamyl 5-phosphate (R00239, EC 2.7.2.11). Catalysed by glutamate 5-kinase: proB (Pan110_55270).
- L-Glutamyl 5-phosphate => L-Glutamate 5-semialdehyde. L-Glutamate 5-semialdehyde + Orthophosphate + NADP+ <=> L-Glutamyl 5-phosphate + NADPH + H+ (R03313, EC 1.2.1.41). Catalysed by glutamate-5-semialdehyde dehydrogenase: proA_1 (Pan110_12750).
